Pathway: Ubiquinone and other terpenoid-quinone biosynthesis - Aliarcobacter faecis
KEGG pathway afc00130
Organism: Aliarcobacter faecis (Prokaryotes > Bacteria > Campylobacterota > Aliarcobacter)
Projected from a reference pathway through KEGG orthologs, so not all of it need apply to this organism.
Class: Metabolism > Metabolism of cofactors and vitamins

Menaquinone biosynthesis, modified futalosine pathway (module M00931, complete in this genome)
1. Chorismate => 3-[(1-Carboxyvinyl)oxy]benzoate. Chorismate <=> 3-[(1-Carboxyvinyl)oxy]benzoate + H2O (R10666, EC 4.2.1.151). Catalysed by chorismate dehydratase: mqnA2 (AFAEC_0307).
2. 3-[(1-Carboxyvinyl)oxy]benzoate => 6-Amino-6-deoxyfutalosine. S-Adenosyl-L-methionine + 3-[(1-Carboxyvinyl)oxy]benzoate + H2O <=> 6-Amino-6-deoxyfutalosine + L-Methionine + HCO3- (R10667, EC 2.5.1.120). Catalysed by aminodeoxyfutalosine synthase: AFAEC_1989.
3. 6-Amino-6-deoxyfutalosine => Dehypoxanthine futalosine. 6-Amino-6-deoxyfutalosine + H2O <=> Dehypoxanthine futalosine + Adenine (R10668, EC 3.2.2.30). Catalysed by adenosylhomocysteine/aminodeoxyfutalosine nucleosidase: pfs (AFAEC_1660).
4. Dehypoxanthine futalosine => Cyclic dehypoxanthine futalosine. Dehypoxanthine futalosine + S-Adenosyl-L-methionine <=> Cyclic dehypoxanthine futalosine + 5'-Deoxyadenosine + L-Methionine (R08588, EC 1.21.98.1). Catalysed by cyclic dehypoxanthinyl futalosine synthase: mqnC (AFAEC_1189).
5. Cyclic dehypoxanthine futalosine => 1,4-Dihydroxy-6-naphthoate. Cyclic dehypoxanthine futalosine <=> 1,4-Dihydroxy-6-naphthoate + Glycerone (R08589, EC 4.1.99.29). Catalysed by 5,8-dihydroxy-2-naphthoate synthase: mqnD (AFAEC_0096).

Further reactions
4-Hydroxybenzoate + all-trans-Polyprenyl diphosphate => 4-Hydroxy-3-polyprenylbenzoate. all-trans-Polyprenyl diphosphate + 4-Hydroxybenzoate <=> 4-Hydroxy-3-polyprenylbenzoate + Diphosphate (R05000, EC 2.5.1.39). Catalysed by 4-hydroxybenzoate polyprenyltransferase: ubiA (AFAEC_2162).
2-Methoxy-6-all-trans-polyprenyl-1,4-benzoquinol => 5-Methoxy-2-methyl-3-(all-trans-polyprenyl)benzene-1,4-diol. S-Adenosyl-L-methionine + 2-Methoxy-6-all-trans-polyprenyl-1,4-benzoquinol <=> S-Adenosyl-L-homocysteine + 5-Methoxy-2-methyl-3-(all-trans-polyprenyl)benzene-1,4-diol (R09737, EC 2.1.1.201). Catalysed by demethylmenaquinone methyltransferase / 2-methoxy-6-polyprenyl-1,4-benzoquinol methylase: ubiE (AFAEC_0505).
Demethylmenaquinol => Menaquinol. Demethylmenaquinol + S-Adenosyl-L-methionine <=> Menaquinol + S-Adenosyl-L-homocysteine (R09736, EC 2.1.1.163). Catalysed by demethylmenaquinone methyltransferase / 2-methoxy-6-polyprenyl-1,4-benzoquinol methylase: ubiE.
4-Hydroxy-3-polyprenylbenzoate => 2-Polyprenylphenol. 2-Polyprenylphenol + CO2 <=> 4-Hydroxy-3-polyprenylbenzoate (R04985, EC 4.1.1.98). Catalysed by 4-hydroxy-3-polyprenylbenzoate decarboxylase: menA (AFAEC_1912); flavin prenyltransferase: ubiX (AFAEC_1399).
2-Polyprenyl-6-methoxy-1,4-benzoquinone + S-Adenosyl-L-methionine <=> 2-Polyprenyl-3-methyl-6-methoxy-1,4-benzoquinone + S-Adenosyl-L-homocysteine (R08774). Catalysed by demethylmenaquinone methyltransferase / 2-methoxy-6-polyprenyl-1,4-benzoquinol methylase: ubiE.

Other genes on the map
AFAEC_0643: metallo-dependent hydrolase, subgroup

Modules complete in this genome
Menaquinone biosynthesis, modified futalosine pathway (M00931)
